L-phenylalanine degradation in Pseudidiomarina aestuarii

Class: Amino-acid degradation. Proteins placed by automatic annotation (unreviewed entries).

Sub-pathway: acetoacetate and fumarate from L-phenylalanine
Step 1 of 6: phenylalanine 4-monooxygenase (EC 1.14.16.1). Genes: CWE22_02915 (A0A7Z7ETT3)
  (6R)-L-erythro-5,6,7,8-tetrahydrobiopterin + L-phenylalanine + O2 = (4aS,6R)-4a-hydroxy-L-erythro-5,6,7,8-tetrahydrobiopterin + L-tyrosine [RHEA:20273]
